Vesicle trafficking > ER export trafficking > protein cargo receptor activities
Hordeum vulgare, MapMan bin assignment (PLAZA 5.0)

Identifier: 22.1.2
Parent bin: Vesicle trafficking > ER export trafficking
Child terms with annotated genes: Vesicle trafficking > ER export trafficking > protein cargo receptor activities > P24 GPI-anchor protein cargo receptor complex (9); Vesicle trafficking > ER export trafficking > protein cargo receptor activities > membrane protein cargo receptor (CNIH) (2)

Vesicle trafficking > ER export trafficking > protein cargo receptor activities > P24 GPI-anchor protein cargo receptor complex (9):
- Horvu_MOREX_2H01G186800
- Horvu_MOREX_2H01G581000
- Horvu_MOREX_2H01G694600
- Horvu_MOREX_5H01G390200
- Horvu_MOREX_5H01G449400
- Horvu_MOREX_5H01G559400
- Horvu_MOREX_6H01G502800
- Horvu_MOREX_7H01G194000
- Horvu_MOREX_7H01G330000

Vesicle trafficking > ER export trafficking > protein cargo receptor activities > membrane protein cargo receptor (CNIH) (2):
Horvu_MOREX_5H01G175300 Horvu_MOREX_7H01G077300
